Organism: Eutrema salsugineum. PlantSEED functional roles with their genes and reactions; genes were assigned by protein similarity to curated Arabidopsis enzymes.

Glutathione reductase (EC 1.8.1.7)
  genes: Thhalv10010250m
  NADP + 2 GSH <=> NADPH + H+ + Oxidized glutathione
Ferredoxin-NADP(+) reductase (EC 1.18.1.2)
  genes: Thhalv10007988m, Thhalv10004465m, Thhalv10028734m, Thhalv10007919m
  NADP + H+ + 2 Reduced-ferredoxins <=> NADPH + 2 Oxidized-ferredoxins
Thioredoxin reductase (EC 1.8.1.9)
  genes: Thhalv10016520m, Thhalv10025459m, Thhalv10022728m
  NADP + Red-Thioredoxin <=> NADPH + H+ + Ox-Thioredoxin

PlantSEED subsystem: Reductants.
Class: Energy; Other
MetaCyc pathways covered: photosynthesis light reactions; glutathione-peroxide redox reactions; thioredoxin pathway